Sulfur relay system - Malurus melanocephalus (red-backed fairy wren)
KEGG pathway mmea04122
Organism: Malurus melanocephalus (red-backed fairy wren) (Eukaryotes > Animals > Birds > Passeriformes)
Projected from a reference pathway through KEGG orthologs, so not all of it need apply to this organism.
Class: Genetic Information Processing > Folding, sorting and degradation

Interactions and regulation (reference wiring, genes placed by orthology)
- NFS1 activates MPST/TST.
- MPST/TST activates MOCS3.
- CTU1 activates CTU2.
- NFS1 activates MOCS3.
- URM1 activates MOCS3.
- 130585881 [MOCS2B] binds MOCS3 and 130585882 [MOCS2A].

Genes
- NFS1 (130585385): cysteine desulfurase [K04487; EC 2.8.1.7]
- MPST (130586716): 3-mercaptopyruvate sulfurtransferase [K01011; EC 2.8.1.1, 2.8.1.2]
- TST (130586733): thiosulfate sulfurtransferase [K01011; EC 2.8.1.1, 2.8.1.2]
- URM1 (130578527): ubiquitin-related modifier 1 [K12161]
- MOCS3 (130581395): adenylyltransferase and sulfurtransferase MOCS3 [K11996; EC 2.7.7.80, 2.8.1.11]
- CTU1 (130587761): cytoplasmic tRNA 2-thiolation protein 1 [K14168; EC 2.7.7.-]
- CTU2 (130584463): cytoplasmic tRNA 2-thiolation protein 2 [K14169]
- 130585882: molybdopterin synthase sulfur carrier subunit-like [K21232]
- 130585881: molybdopterin synthase catalytic subunit [K03635; EC 2.8.1.12]
